Organism: Arabidopsis thaliana
Source: PlantRegMap
Method: promoter scan with the factor's binding motif, no further support

Genes with the motif in their promoter (389):
ACO1, ACR10, ADC1, AGC1.5, AGG3, AHBP-1B, ANK1, APK2A, ASL5, AT1G01250, AT1G02030, AT1G05136, AT1G06000, AT1G07760, AT1G08160, AT1G10530, AT1G11230, AT1G14560, AT1G15480, AT1G16025, AT1G16850, AT1G17255, AT1G17790, AT1G19086, AT1G19210,
AT1G19400, AT1G20270, AT1G20680, AT1G22440, AT1G23110, AT1G23120, AT1G23250, AT1G23650, AT1G24600, AT1G26420, AT1G26430, AT1G27240, AT1G27250, AT1G28815, AT1G29270, AT1G31960, AT1G31990, AT1G32290, AT1G34046, AT1G36730, AT1G36732, AT1G37000, AT1G41875, AT1G43760, AT1G46696,
AT1G49390, AT1G51550, AT1G51860, AT1G52300, AT1G52620, AT1G53780, AT1G54930, AT1G55000, AT1G55290, AT1G61850, AT1G62333, AT1G63206, AT1G63390, AT1G63400, AT1G63960, AT1G65180, AT1G65270, AT1G65720, AT1G66000, AT1G66260, AT1G67510, AT1G67856, AT1G68440, AT1G68770, AT1G72490,
AT1G74780, AT1G75400, AT1G76480, AT1G78995, AT1G80320, AT1G80745, AT2G01554, AT2G01790, AT2G04790, AT2G05420, AT2G07521, AT2G09388, AT2G13422, AT2G14255, AT2G15360, AT2G15695, AT2G17060, AT2G20760, AT2G21340, AT2G21520, AT2G22805, AT2G24780, AT2G26120, AT2G26470, AT2G29370,
AT2G29910, AT2G30430, AT2G33930, AT2G34930, AT2G37050, AT2G40500, AT2G40925, AT2G43300, AT2G43500, AT2G44300, AT2G44304, AT2G44330, AT2G44630, AT2G44640, AT2G47115, AT3G02630, AT3G02770, AT3G05230, AT3G07350, AT3G08570, AT3G09110, AT3G11285, AT3G12955, AT3G14740, AT3G15578,
AT3G18470, AT3G18535, AT3G19615, AT3G22620, AT3G23060, AT3G24610, AT3G25060, AT3G26370, AT3G26630, AT3G26922, AT3G27130, AT3G27600, AT3G29075, AT3G32190, AT3G33530, AT3G42660, AT3G42728, AT3G43682, AT3G44220, AT3G45490, AT3G47370, AT3G47560, AT3G47570, AT3G47800, AT3G47850,
AT3G49220, AT3G49480, AT3G49560, AT3G49900, AT3G52220, AT3G52900, AT3G54760, AT3G55670, AT3G58090, AT3G58210, AT3G58930, AT3G60110, AT4G01023, AT4G02200, AT4G03410, AT4G04221, AT4G04223, AT4G05095, AT4G09587, AT4G09920, AT4G10050, AT4G10112, AT4G11385, AT4G11390, AT4G11405,
AT4G13190, AT4G16380, AT4G17420, AT4G17480, AT4G18650, AT4G18660, AT4G19645, AT4G20390, AT4G20970, AT4G22110, AT4G22400, AT4G23103, AT4G24130, AT4G26730, AT4G26770, AT4G27570, AT4G27810, AT4G27852, AT4G28362, AT4G30097, AT4G30100, AT4G31150, AT4G32250, AT4G32272, AT4G35910,
AT4G36590, AT4G36840, AT4G39580, AT4G39795, AT5G01720, AT5G02615, AT5G04250, AT5G04670, AT5G05985, AT5G06330, AT5G06940, AT5G07400, AT5G08360, AT5G10160, AT5G14035, AT5G17840, AT5G18245, AT5G19350, AT5G20120, AT5G21910, AT5G22170, AT5G24990, AT5G25020, AT5G25470, AT5G27010,
AT5G27020, AT5G28052, AT5G28190, AT5G28781, AT5G29044, AT5G30490, AT5G35510, AT5G37590, AT5G37890, AT5G38396, AT5G40090, AT5G40100, AT5G41670, AT5G42830, AT5G42930, AT5G43175, AT5G44720, AT5G47590, AT5G48655, AT5G49120, AT5G49180, AT5G49350, AT5G51390, AT5G52980, AT5G52990,
AT5G53990, AT5G54000, AT5G54710, AT5G54990, AT5G55360, AT5G55680, AT5G57480, AT5G59530, AT5G59930, AT5G63270, AT5G63480, AT5G63520, AT5G64730, AT5G65205, AT5G66005, AT5G66053, AT5G67130, ATMG00660, ATMG00665, BBX8, BES1, BGAL8, BGLU29, BIO1, BZO1,
CAM2, CASP5, CBR, CCX4, CJD1, CLC-B, CLE41, CM1, CPK34, CRF7, CRK21, CXE17, CYSC1, DCAF1, DCL3, ddf2, DEG11, DEL2, DET1, DGL1, DHNAT1, DHS1, DOX1, DSK2, emb2734,
EMB3144, ETR1, FAR7, FD3, FER, FH8, FKBP13, GA20OX3, GALT1, GAUT10, GAUT3, GCL2, GID1B, GLT1, GLYI7, GORK, GR, GRP3S, GSTU18, HHP2, HMGB5, IAA7, IRX9-L, ITN1, KIWI,
LCR4, LEA, LOG2, LTPG2, LWD2, MAC3B, MAP65-2, MIR402, MIR447c, MIR771, MIR828, MOS4, MTO3, MYB94, NATA1, NF-YC4, NF-YC6, PDE337, PGAZAT, PGSIP1, PHB3, PHT1;2, PRA1.A2, PROPEP5, PRR2,
PUP3, PUP8, RABH1d, RALF23, RALFL15, RARE1, RAT5, RBOHA, RBOHD, RLM3, RLP1, ROC4, SAE1B, SAUR19, SDH3-1, SDH3-2, SEC3B, SMP1, SP1L1, SPIK, SRO5, STRS1, STS, SYP42, TBL42,
TBL7, TCL2, TPX1, TRANS11, TRFL1, TRP1, TY1, UBQ7, UGT74D1, ULI3, VPS20.2, VSR5, WRKY67, XK-2

Regulon: MYB84 targets
Transcription factor gene: AT3G49690
Family: MYB
Product: myb domain protein 84
